Protoheme biosynthesis in Adhaeribacter arboris

Class: Porphyrin-containing compound metabolism. Proteins placed by automatic annotation (unreviewed entries).

Sub-pathway: protoheme from protoporphyrin-IX
Step 1 of 1: protoporphyrin ferrochelatase (EC 4.98.1.1); coproporphyrin ferrochelatase (EC 4.99.1.9). Genes: hemH (AHMF7605_22150, A0A2T2YKG5)
  heme b + 2 H(+) = protoporphyrin IX + Fe(2+) [RHEA:22584]
  Fe-coproporphyrin III + 2 H(+) = coproporphyrin III + Fe(2+) [RHEA:49572]
